Staphyloxanthin biosynthesis in Bacillus infantis NRRL B-14911

Class: Carotenoid biosynthesis. Proteins placed by automatic annotation (unreviewed entries).

Other members. Genes: N288_02880 (U5L5A6)
